A KEGG organism pathway
Organism: Mycolicibacterium monacense (Prokaryotes > Bacteria > Actinomycetota > Mycolicibacterium)
Derived from the reference map by orthology, which does not show that the pathway is active here.

[Genes]
- EWR22_23570: SDR family oxidoreductase [K00076; EC 1.1.1.159]
- EWR22_23925: SDR family oxidoreductase [K00076; EC 1.1.1.159]
- EWR22_01215: AMP-dependent synthetase [K15868; EC 6.2.1.7]

This pathway is Secondary bile acid biosynthesis - Mycolicibacterium monacense.
KEGG pathway mmon00121
Class: Metabolism > Lipid metabolism
